Protein biosynthesis > organelle machinery > mitochondrial ribosome > large ribosomal subunit proteome > component mtRPL36
Secale cereale, MapMan bin assignment (PLAZA 5.0)

Identifier: 17.7.1.1.29
Parent bin: Protein biosynthesis > organelle machinery > mitochondrial ribosome > large ribosomal subunit proteome

Genes assigned to this bin (1):
- GWHGASIY029614
